octaprenyl diphosphate biosynthesis

Organism: Zea mays Ki11
Source: MaizeGDB_E2P2_Ki11 E2P2 pathway table (computationally predicted pathway/genome database)

Steps:
1. (2E,6E)-farnesyl diphosphate + 5 3-methylbut-3-en-1-yl diphosphate => all-trans-octaprenyl diphosphate + 5 diphosphate (EC 2.5.1.90; RXN-8992)
   enzyme: all-trans-octaprenyl-diphosphate synthase, encoded by Zm00030ab298050

Genes (1): Zm00030ab298050

Identifier: PWY-5783
Pathway class: All-trans Polyprenyl Diphosphate Biosynthesis
Linked pathways: all-trans-octaprenyl diphosphate -> demethylmenaquinol-8 biosynthesis I; (2E,6E)-farnesyl diphosphate -> trans, trans-farnesyl diphosphate biosynthesis; all-trans-octaprenyl diphosphate -> demethylmenaquinol-8 biosynthesis I -> ubiquinol-8 biosynthesis (early decarboxylation)
Evidence in the reference record: experimental

Summary (from the reference record of this pathway):
In this pathway multiple units of isopentenyl diphosphate (IPP) undergo a series of polymerizations to form a polyisoprenoid chain.

The sequential addition of isoprenyl units to (2E,6E)-farnesyl diphosphate is performed by polyprenyl diphosphate synthase enzymes such as the Escherichia coli enzyme octaprenyl diphosphate synthase.

Additional isoprenoid units are added to a maximal length that is determined by the specific enzyme. Most organisms generate polyprenyl chains of predominantly one length. Once completed, the polyprenyl chain is incorporated into other molecules, such as quinones. The enzyme that attaches the polyprenyl chain to the quinone precursor molecule does not have a preference towards a particular length. Thus, the length of the polyprenyl chain in the mature quinone molecule is determined by the predominant polyprenyl diphosphate synthase enzyme of the organism.

In most organisms there is one type of a predominant quinone, with a specific polyprenyl chain length. However, most organisms also have minor amounts of quinones with a different polyprenyl chain length. Quinones containing chains of 8 prenyl units are found in all kingdoms of life. They are particularly common among the Archaea (in the form of menaquinone-8) and the Enterobacteriaceae. For a review detailing the distribution of polyprenyl chain length in different bacteria, see [PMID 7022156].

In Escherichia coli K-12 the initial addition of two isoprenyl units to form (2E,6E)-farnesyl diphosphate is catalyzed by geranyl diphosphate synthase / farnesyl diphosphate synthase, encoded by ispA. Additional isoprenoid units are added sequentially to a maximal length of 8 units by octaprenyl diphosphate synthase, encoded by ispB.
